Organism: Mus musculus (translated from human by orthology)

Regulation collected from pathway and interaction resources:
- Foxp3 (Forkhead box protein P3) regulates transcription of [this gene product] [HTRIdb; PMID 20554955]

Target: Trav14d-1
Identifier: A0A075B6B1